Metabolic network rhea_CAUVC of Caulobacter vibrioides (strain ATCC 19089 / CIP 103742 / CB 15) (Caulobacter crescentus): one group of reactions.

- succinylglutamate-semialdehyde dehydrogenase: NADH + N-succinyl-L-glutamate + 2 H(+) <=> NAD(+) + N-succinyl-L-glutamate 5-semialdehyde + H2O [generic compartment 1]. Genes: CC_0582 or CC_1607
- coniferyl-aldehyde dehydrogenase: NADP(+) + (E)-coniferaldehyde + H2O <=> NADPH + 2 H(+) + (E)-ferulate [generic compartment 1]. Genes: CC_1849
- N-acetyl-gamma-glutamyl-phosphate reductase: N-acetyl-L-glutamate 5-semialdehyde + NADP(+) + phosphate <=> NADPH + N-acetyl-L-glutamyl 5-phosphate + H(+) [generic compartment 1]. Genes: CC_1378
- coniferyl-aldehyde dehydrogenase: NADH + 2 H(+) + (E)-ferulate <=> NAD(+) + (E)-coniferaldehyde + H2O [generic compartment 1]. Genes: CC_1849
- glutamate-5-semialdehyde dehydrogenase: L-glutamate 5-semialdehyde + NADP(+) + phosphate <=> L-glutamyl 5-phosphate + NADPH + H(+) [generic compartment 1]. Genes: CC_3430

Group: Oxidoreductases: acting on the aldehyde or oxo group of donors (EC 1.2)
